One subsystem of SRR22360832_bin.23 (ParkinsonLab/Chicken_microbiome), a genome-scale metabolic model of Candidatus Scatosoma pullistercoris: 5 reactions and 4 genes.

reaction | equation | compartment | EC | gene rule | PMID
ATP:L-aspartate 4-phosphotransferase | ATP + L-Aspartate <-> ADP + 4-Phospho-L-aspartate | cytosol | 2.7.2.4 | k141_254616_5403_6707 | -
LL-2,6-Diaminoheptanedioate 2-epimerase | LL-2,6-Diaminopimelate <-> meso-2,6-Diaminopimelate | cytosol | 5.1.1.7 | k141_153752_9470_10285 | -
2,3,4,5-Tetrahydrodipicolinate:NAD+ oxidoreductase | H+ + NADH + (2S,4S)-4-Hydroxy-2,3,4,5-tetrahydrodipicolinate -> H2O + NAD + tetrahydrodipicolinate | cytosol | 1.17.1.8, 1.3.1.26 | k141_242874_8971_8228 | -
2,3,4,5-Tetrahydrodipicolinate:NADP+ oxidoreductase | H+ + NADPH + (2S,4S)-4-Hydroxy-2,3,4,5-tetrahydrodipicolinate -> H2O + NADP + tetrahydrodipicolinate | cytosol | 1.17.1.8, 1.3.1.26 | k141_242874_8971_8228 | -
N-Succinyl-L-2,6-diaminoheptanedioate:2-oxoglutarate amino-transferase | 2-Oxoglutarate + N-Succinyl-L-2,6-diaminopimelate <-> L-Glutamate + N-Succinyl-L-2-amino-6-oxopimelate | cytosol | 2.6.1.17 | k141_188863_1579_413 | -

Subsystem: L-lysine biosynthesis I